Teichoic acid biosynthesis - Azotobacter vinelandii DJ
KEGG pathway avn00552
Organism: Azotobacter vinelandii DJ (Prokaryotes > Bacteria > other Gammaproteobacteria > Azotobacter)
Derived from the reference map by orthology, which does not show that the pathway is active here.
Class: Metabolism > Glycan biosynthesis and metabolism

## Reactions
di-trans,poly-cis-Undecaprenyl diphosphate => di-trans,poly-cis-Undecaprenyl phosphate. di-trans,poly-cis-Undecaprenyl diphosphate + H2O <=> di-trans,poly-cis-Undecaprenyl phosphate + Orthophosphate (R05627, EC 3.6.1.27). Catalysed by undecaprenyl-diphosphatase: Avin_28720.
UDP-N-acetyl-alpha-D-glucosamine => UDP-2-acetamido-4-dehydro-2,6-dideoxyglucose. UDP-N-acetyl-alpha-D-glucosamine <=> UDP-2-acetamido-4-dehydro-2,6-dideoxyglucose + H2O (R10266, EC 4.2.1.135). Catalysed by UDP-N-acetylglucosamine 4,6-dehydratase: Avin_30080.
